Biotin biosynthesis in Chlorobium ferrooxidans DSM 13031

Class: Cofactor biosynthesis. Proteins placed by automatic annotation (unreviewed entries).

Sub-pathway: 7,8-diaminononanoate from 8-amino-7-oxononanoate (SAM route)
Step 1 of 1: adenosylmethionine--8-amino-7-oxononanoate transaminase (EC 2.6.1.62). Genes: bioA (CferDRAFT_1613, Q0YTE3)
  (8S)-8-amino-7-oxononanoate + S-adenosyl-L-methionine = S-adenosyl-4-methylsulfanyl-2-oxobutanoate + (7R,8S)-7,8-diammoniononanoate [RHEA:16861]

Sub-pathway: biotin from 7,8-diaminononanoate
Step 1 of 2: dethiobiotin synthase (EC 6.3.3.3). Genes: bioD (CferDRAFT_1614, Q0YTE2)
  (7R,8S)-7,8-diammoniononanoate + CO2 + ATP = (4R,5S)-dethiobiotin + ADP + phosphate + 3 H(+) [RHEA:15805]
  (7R,8S)-8-amino-7-(carboxyamino)nonanoate + ATP = (4R,5S)-dethiobiotin + ADP + phosphate + H(+) [RHEA:63684]
Step 2 of 2: biotin synthase (EC 2.8.1.6). Genes: bioB (CferDRAFT_1618, Q0YTD8)
  (4R,5S)-dethiobiotin + (sulfur carrier)-SH + 2 reduced [2Fe-2S]-[ferredoxin] + 2 S-adenosyl-L-methionine = (sulfur carrier)-H + biotin + 2 5'-deoxyadenosine + 2 L-methionine + 2 oxidized [2Fe-2S]-[ferredoxin] [RHEA:22060]

Not placed at a step:
Member: malonyl-[acyl-carrier protein] O-methyltransferase (EC 2.1.1.197). Genes: bioC (CferDRAFT_1615, Q0YTE1)
  malonyl-[ACP] + S-adenosyl-L-methionine = malonyl-[ACP] methyl ester + S-adenosyl-L-homocysteine [RHEA:17105]
